Polypeptide chain elongation in Zoogloea ramigera

Class: Protein biosynthesis. Proteins placed by automatic annotation (unreviewed entries).

Other members. Genes: efp (ZRA01_13200, A0A4Y4CW33)
